One subsystem of EMBL GEMs Sulfitobacter geojensis MM 124, a genome-scale metabolic model of Sulfitobacter geojensis MM 124: 5 reactions and 2 genes.
The model file names no subsystems; reactions are grouped by the subsystem or pathway that their identifiers have in BiGG, VMH, KEGG or MetaCyc, so a group may be only a fragment of its pathway.

reaction | equation | compartment | EC | gene rule | PMID
DCPDPS | Farnesyl diphosphate + 7 Isopentenyl diphosphate -> 7 Diphosphate + (E,E,E,E,E,E,E,Z,Z) Decaprenyl diphosphate | cytosol | - | - | -
UDPDPS2 | Isopentenyl diphosphate + (E,E,E,E,E,E,E,Z,Z) Decaprenyl diphosphate -> Diphosphate + Undecaprenyl diphosphate | cytosol | - | uppS [WP_025044617_1] | -
Decaprenyl synthase | Farnesyl diphosphate + 7 Isopentenyl diphosphate -> 7 Diphosphate + All trans Decaprenyl diphosphate | cytosol | 2.5.1.91 | uppS [WP_025044617_1] | -
Undecaprenyl-diphosphate synthase | Isopentenyl diphosphate + All trans Decaprenyl diphosphate -> Diphosphate + Undecaprenyl diphosphate | cytosol | - | uppS [WP_025044617_1] | -
2C-methyl-D-erythritol 2,4 cyclodiphosphate dehydratase | 2-C-methyl-D-erythritol 2,4-cyclodiphosphate + H+ -> 1-hydroxy-2-methyl-2-(E)-butenyl 4-diphosphate + H2O | cytosol | - | ispG [WP_025044551_1] | -

Genes: uppS, ispG

Subsystem: Polyprenyl Metabolism